AGORA2 Lachnospiraceae nov ERR171283: Starch and sucrose metabolism
Organism: Lachnospiraceae nov ERR171283
19 reactions and 13 genes.
Reactions are grouped by the subsystem they have in other AGORA2 strains.

1. Maltodextrin glucosidase (dextrin) (DEXTRINASE), EC 3.2.1.20
   Dextrin + 5 H2O => 6 D-glucose  (cytoplasm)
   Genes: ERR171283.contigs.RAST.CDS.667

2. Maltose phosphorylase (MLTP4), EC 2.4.1.8
   Maltose + phosphate <=> beta D-Glucose 1-phosphate + D-glucose  (cytoplasm)
   Genes: ERR171283.contigs.RAST.CDS.1848 and ERR171283.contigs.RAST.CDS.1848

3. alpha,alpha-Trehalose:orthophosphate beta-D-glucosyltransferase (TREGLUDR2), EC 2.4.1.64
   phosphate + Trehalose <=> beta D-Glucose 1-phosphate + D-glucose  (cytoplasm)
   Genes: ERR171283.contigs.RAST.CDS.1848 and ERR171283.contigs.RAST.CDS.1848

4. beta-fructofuranosidase (FFSD), EC 3.2.1.26
   H2O + Sucrose 6-phosphate => D-Fructose + D-Glucose 6-phosphate  (cytoplasm)
   Genes: ERR171283.contigs.RAST.CDS.1716 or ERR171283.contigs.RAST.CDS.1925

5. glycogen synthase (ADPGlc) (GLCS1), EC 2.4.1.21
   ADP alpha-D-glucoside(2-) => ADP + Glycogen + H+  (cytoplasm)
   Genes: ERR171283.contigs.RAST.CDS.2749

6. glycogen phosphorylase (GLCP)
   Glycogen + phosphate => D-Glucose 1-phosphate  (cytoplasm)
   Genes: ERR171283.contigs.RAST.CDS.517 or ERR171283.contigs.RAST.CDS.3088

7. Isomaltose 6-alpha-D-glucanohydrolase (ISOMALT), EC 3.2.1.10
   H2O + Isomaltose, Brachiose => 2 D-glucose  (cytoplasm)
   Genes: ERR171283.contigs.RAST.CDS.667

8. trehalose-6-phosphate hydrolase (TRE6PH), EC 3.2.1.93
   H2O + alpha,alpha-Trehalose 6-phosphate => D-Glucose 6-phosphate + D-glucose  (cytoplasm)
   Genes: ERR171283.contigs.RAST.CDS.597

9. Amylomaltase (maltotriose) (AMALT1), EC 2.4.1.25
   Maltose + maltotriose => D-glucose + Maltotetraose  (cytoplasm)
   Genes: ERR171283.contigs.RAST.CDS.3087

10. Amylomaltase (maltotetraose) (AMALT2), EC 2.4.1.25
   Maltose + Maltotetraose => D-glucose + maltopentaose  (cytoplasm)
   Genes: ERR171283.contigs.RAST.CDS.3087

11. Amylomaltase (maltopentaose) (AMALT3), EC 2.4.1.25
   Maltose + maltopentaose => D-glucose + Maltohexaose  (cytoplasm)
   Genes: ERR171283.contigs.RAST.CDS.3087

12. Amylomaltase (maltohexaose) (AMALT4), EC 2.4.1.25
   Maltose + Maltohexaose => D-glucose + maltoheptaose  (cytoplasm)
   Genes: ERR171283.contigs.RAST.CDS.3087

13. Maltodextrin glucosidase (maltoheptaose) (MLTG5), EC 3.2.1.1
   H2O + maltoheptaose => D-glucose + Maltohexaose  (cytoplasm)
   Genes: ERR171283.contigs.RAST.CDS.667

14. Maltodextrin glucosidase (maltohexaose) (MLTG4), EC 3.2.1.1
   H2O + Maltohexaose => D-glucose + maltopentaose  (cytoplasm)
   Genes: ERR171283.contigs.RAST.CDS.667

15. Maltodextrin glucosidase (maltopentaose) (MLTG3), EC 3.2.1.1
   H2O + maltopentaose => D-glucose + Maltotetraose  (cytoplasm)
   Genes: ERR171283.contigs.RAST.CDS.667

16. Maltodextrin glucosidase (maltotetraose) (MLTG2), EC 3.2.1.1
   H2O + Maltotetraose => D-glucose + maltotriose  (cytoplasm)
   Genes: ERR171283.contigs.RAST.CDS.667

17. Maltodextrin Glucosidase (Maltotriose) (MLTG1), EC 3.2.1.20
   H2O + maltotriose => D-glucose + Maltose  (cytoplasm)
   Genes: ERR171283.contigs.RAST.CDS.667

18. Alpha-Glucosidase (MALT), EC 3.2.1.20
   H2O + Maltose => 2 D-glucose  (cytoplasm)
   Genes: ERR171283.contigs.RAST.CDS.667 or ERR171283.contigs.RAST.CDS.2456 or ERR171283.contigs.RAST.CDS.1556

19. maltose O-acetyltransferase (MALTATr), EC 2.3.1.79
   Acetyl-CoA + Maltose <=> Acetyl-maltose + CoA  (cytoplasm)
   Genes: ERR171283.contigs.RAST.CDS.1288 or ERR171283.contigs.RAST.CDS.1553

Genes: ERR171283.contigs.RAST.CDS.3087, ERR171283.contigs.RAST.CDS.667, ERR171283.contigs.RAST.CDS.1716, ERR171283.contigs.RAST.CDS.1925, ERR171283.contigs.RAST.CDS.517, ERR171283.contigs.RAST.CDS.3088, ERR171283.contigs.RAST.CDS.2749, ERR171283.contigs.RAST.CDS.2456, ERR171283.contigs.RAST.CDS.1556, ERR171283.contigs.RAST.CDS.1288, ERR171283.contigs.RAST.CDS.1553, ERR171283.contigs.RAST.CDS.1848, ERR171283.contigs.RAST.CDS.597